XMP biosynthesis via de novo pathway in Halorientalis pallida

Class: Purine metabolism. Proteins placed by automatic annotation (unreviewed entries).

Sub-pathway: XMP from IMP
Step 1 of 1: IMP dehydrogenase (EC 1.1.1.205). Genes: guaB (EAF64_08950, A0A498KUU0)
  IMP + NAD(+) + H2O = XMP + NADH + H(+) [RHEA:11708]
